L-proline biosynthesis in Caulobacter vibrioides NA1000

Class: Amino-acid biosynthesis. Proteins placed by automatic annotation (unreviewed entries).

Sub-pathway: L-glutamate 5-semialdehyde from L-glutamate
Step 2 of 2: glutamate-5-semialdehyde dehydrogenase (EC 1.2.1.41). Genes: proA (CCNA_03543, A0A0H3CF85)
  L-glutamate 5-semialdehyde + phosphate + NADP(+) = L-glutamyl 5-phosphate + NADPH + H(+) [RHEA:19541]

Sub-pathway: L-proline from L-glutamate 5-semialdehyde
Step 1 of 1: pyrroline-5-carboxylate reductase (EC 1.5.1.2). Genes: proC (CCNA_00528, A0A0H3C3Y5)
  L-proline + NAD(+) = (S)-1-pyrroline-5-carboxylate + NADH + 2 H(+) [RHEA:14105]
  L-proline + NADP(+) = (S)-1-pyrroline-5-carboxylate + NADPH + 2 H(+) [RHEA:14109]
